N-acetylneuraminate metabolism in Levilinea saccharolytica

Class: Amino-sugar metabolism. Proteins placed by automatic annotation (unreviewed entries).

Member: N-acylneuraminate cytidylyltransferase (EC 2.7.7.43). Genes: ADN01_15855 (A0A0P6XC70)
  an N-acylneuraminate + CTP = a CMP-N-acyl-beta-neuraminate + diphosphate [RHEA:11344]
